Thymidylate biosynthesis in Caldibacillus thermoamylovorans SSBM

Genome GCF_003096215.1 (Bacilli); 4 of 7 orthologous groups present.

- NrdD, Anaerobic ribonucleoside-triphosphate reductase (COG1328; EC 1.1.98.6): CQJ30_RS01775 (WP_108897314.1, 623 aa)
  a ribonucleoside 5'-triphosphate + formate + H(+) = a 2'-deoxyribonucleoside 5'-triphosphate + CO2 + H2O
- Dut, dUTP pyrophosphatase (dUTPase) (COG0756; EC 3.6.1.23): CQJ30_RS13450 (WP_034771622.1, 144 aa)
  dUTP + H2O = dUMP + diphosphate + H(+)
- ThyA, Thymidylate synthase (COG0207; EC 2.1.1.45): CQJ30_RS10670 (WP_108898139.1, 264 aa)
  dUMP + (6R)-5,10-methylene-5,6,7,8-tetrahydrofolate = 7,8-dihydrofolate + dTMP
- Tmk, Thymidylate kinase (COG0125; EC 2.7.4.9): CQJ30_RS00165 (WP_108897179.1, 211 aa)
  dTMP + ATP = dTDP + ADP
Not found in this genome: Dcd (COG0717), Dut2 (COG4508), ThyX (COG1351)
